# Protein modification > targeting peptide maturation > plastid

Organism: Triticum turgidum
Source: MapMan bin assignment (PLAZA 5.0)

Protein modification > targeting peptide maturation > plastid > plastidial protease (EGY) (4):
TRITD5Bv1G213090, TRITD5Av1G216170, TRITD3Bv1G018260, TRITD3Av1G014700

Protein modification > targeting peptide maturation > plastid > plastidial inner envelope protease (AraSP) (2):
TRITD2Bv1G044490, TRITD2Av1G035150

Protein modification > targeting peptide maturation > plastid > carboxy-terminal processing peptidase (CtpA) (4):
TRITD5Bv1G185900, TRITD3Bv1G140610, TRITD3Av1G162110, TRITD7Bv1G055920

Protein modification > targeting peptide maturation > plastid > plastidic signal peptidase (PLSP/TPP) (8):
TRITD5Av1G147610, TRITD5Av1G207960, TRITD5Bv1G137170, TRITD5Bv1G204240, TRITD7Av1G254090, TRITD7Av1G271110, TRITD7Bv1G203010, TRITD7Bv1G223800

Protein modification > targeting peptide maturation > plastid > stromal processing peptidase (SPP) (2):
TRITD7Av1G212820, TRITD7Bv1G163850

Identifier: 18.11.3
Parent bin: Protein modification > targeting peptide maturation
Child terms with annotated genes: Protein modification > targeting peptide maturation > plastid > plastidial protease (EGY) (4); Protein modification > targeting peptide maturation > plastid > plastidial inner envelope protease (AraSP) (2); Protein modification > targeting peptide maturation > plastid > carboxy-terminal processing peptidase (CtpA) (4); Protein modification > targeting peptide maturation > plastid > plastidic signal peptidase (PLSP/TPP) (8); Protein modification > targeting peptide maturation > plastid > stromal processing peptidase (SPP) (2)
